Cytoskeleton in muscle cells - Sporisorium graminicola
KEGG pathway sgra04820
Organism: Sporisorium graminicola (Eukaryotes > Fungi > Basidiomycetes > Ustilaginomycetes)
Projected from a reference pathway through KEGG orthologs, so not all of it need apply to this organism.
Class: Cellular Processes > Cell motility

Genes:
EX895_005575: hypothetical protein [K06237]
EX895_003701: hypothetical protein [K05692]
EX895_002581: hypothetical protein [K01539; EC 7.2.2.13]
EX895_004205: hypothetical protein [K01539; EC 7.2.2.13]
EX895_005538: hypothetical protein [K10352]
EX895_002944: hypothetical protein [K10365]
EX895_005495: hypothetical protein [K01689; EC 4.2.1.11]
EX895_002186: hypothetical protein [K01490; EC 3.5.4.6]

Related pathways:
Motor proteins
